Glycine biosynthesis I

Organism: Chlamydomonas reinhardtii
Source: Plant Reactome R-CRE-1119311; GO: glycine biosynthetic process (GO:0006545)

Inferred computationally, by protein orthology, from the curated rice pathway; names of forms and residue numbers follow that pathway's proteins.

Parent pathway: Amino acid biosynthesis

Steps:

Step 1. Glycine hydroxymethyltransferase
L-Ser + THF -> 5,10-methylene-THF + Gly + H2O
Compartment: cytosol
Catalyst: SHMT [mitochondrial matrix], glycine hydroxymethyltransferase activity (EC 2.1.2.1)
Where:
  L-Ser = L-serine zwitterion
  THF = (6S)-5,6,7,8-tetrahydrofolate(2-)
  5,10-methylene-THF = (6R)-5,10-methylenetetrahydrofolic acid
  Gly = glycine zwitterion
  SHMT = any of CHLRE_06g293950v5, CHLRE_16g664550v5
Follows, from another pathway: dihydrofolate reductase (in Tetrahydrofolate biosynthesis I)
Leads on, in another pathway, to: folylpolyglutamate synthetase (in Folate polyglutamylation I); a 5,10-methylene-tetrahydrofolate+L-glutamate+ATP->a 5,10-methylene-tetrahydrofolate+phosphate+ADP (in Folate polyglutamylation I)

Genes (2): CHLRE_06g293950v5, CHLRE_16g664550v5